Nucleotide metabolism > pyrimidines > phosphotransfers > uridylate kinase
Zoysia japonica ssp. nagirizaki, MapMan bin assignment (PLAZA 5.0)

Identifier: 6.2.3.1
Parent bin: Nucleotide metabolism > pyrimidines > phosphotransfers

Genes assigned to this bin (3):
- Zjn_sc00066.1.g02810.1.am.mkhc
- Zjn_sc00101.1.g00170.1.am.mkhc
- Zjn_sc00141.1.g00840.1.sm.mkhc
